Organism: Barrientosiimonas humi. Proteins placed by automatic annotation (unreviewed entries).

Member: aconitate hydratase (EC 4.2.1.3). Genes: FB554_1114 (A0A542XAX8)
  citrate = D-threo-isocitrate [RHEA:10336]
Member: methylisocitrate lyase (EC 4.1.3.30). Genes: FB554_1286 (A0A542XBE8)
  (2S,3R)-3-hydroxybutane-1,2,3-tricarboxylate = pyruvate + succinate [RHEA:16809]
Member: 3-isopropylmalate dehydratase (EC 4.2.1.33). Genes: leuC (FB554_1930, A0A542XD78)
  (2R,3S)-3-isopropylmalate = (2S)-2-isopropylmalate [RHEA:32287]

Pathway: propanoate degradation (organic acid metabolism) in Barrientosiimonas humi.
